Pag.A08G002405.7.v3.1
Organism: Populus alba x Populus glandulosa

Ligands in cell-cell communication lists:
1. Pag.A02G001893.2.v3.1: listed by PlantPhoneDB; from orthologs
2. Pag.A02G001893.4.v3.1: listed by PlantPhoneDB; from orthologs